Protein homeostasis > ubiquitin-proteasome system > ubiquitin-fold protein conjugation > Cullin-based ubiquitylation complexes > CUL4-DDB1 E3 ubiquitin ligase complexes > substrate adaptor activities > COP1-SPA substrate adaptor subcomplex
Gossypium hirsutum, MapMan bin assignment (PLAZA 5.0)

Identifier: 19.2.2.8.3.4.4
Parent bin: Protein homeostasis > ubiquitin-proteasome system > ubiquitin-fold protein conjugation > Cullin-based ubiquitylation complexes > CUL4-DDB1 E3 ubiquitin ligase complexes > substrate adaptor activities
Child terms with annotated genes: Protein homeostasis > ubiquitin-proteasome system > ubiquitin-fold protein conjugation > Cullin-based ubiquitylation complexes > CUL4-DDB1 E3 ubiquitin ligase complexes > substrate adaptor activities > COP1-SPA substrate adaptor subcomplex > component COP1 (4); Protein homeostasis > ubiquitin-proteasome system > ubiquitin-fold protein conjugation > Cullin-based ubiquitylation complexes > CUL4-DDB1 E3 ubiquitin ligase complexes > substrate adaptor activities > COP1-SPA substrate adaptor subcomplex > regulator component SPA (4)

Protein homeostasis > ubiquitin-proteasome system > ubiquitin-fold protein conjugation > Cullin-based ubiquitylation complexes > CUL4-DDB1 E3 ubiquitin ligase complexes > substrate adaptor activities > COP1-SPA substrate adaptor subcomplex > component COP1 (4):
- Gohir.A10G010500
- Gohir.A11G152500
- Gohir.D10G010200
- Gohir.D11G159400

Protein homeostasis > ubiquitin-proteasome system > ubiquitin-fold protein conjugation > Cullin-based ubiquitylation complexes > CUL4-DDB1 E3 ubiquitin ligase complexes > substrate adaptor activities > COP1-SPA substrate adaptor subcomplex > regulator component SPA (4):
Gohir.A11G095100, Gohir.D12G235900, Gohir.A12G234800, Gohir.D11G100100
